Organism: Marchantia polymorpha
Source: MapMan bin assignment (MapMan store resource 538)

Genes assigned to this bin (1):
- mapoly0055s0059

MapMan bin: RNA biosynthesis > RNA polymerase II-dependent transcription > transcription co-activation > SAGA complex > SPT recruitment module > component SPT20/ADA5
Identifier: 15.3.4.3.3.3
Parent bin: RNA biosynthesis > RNA polymerase II-dependent transcription > transcription co-activation > SAGA complex > SPT recruitment module
